A KEGG organism pathway
Organism: Neisseria zalophi (Prokaryotes > Bacteria > Betaproteobacteria > Neisseria)
Genes are placed on KEGG's reference pathway by orthology. The organism may not use every step.
Only part of this genome's gene assignments is listed here.

Reactions
- Phosphatidylcholine => (9Z,12Z,15Z)-Octadecatrienoic acid. Phosphatidylcholine + H2O <=> 1-Acyl-sn-glycero-3-phosphocholine + (9Z,12Z,15Z)-Octadecatrienoic acid (R07859, EC 3.1.1.4). Catalysed by phospholipase A1/A2: D0T92_09375.
- Phosphatidylcholine => (9Z,12Z,15Z)-Octadecatrienoic acid. Phosphatidylcholine + H2O <=> 2-Acyl-sn-glycero-3-phosphocholine + (9Z,12Z,15Z)-Octadecatrienoic acid (R07860, EC 3.1.1.32). Catalysed by phospholipase A1/A2: D0T92_09375.

This pathway is alpha-Linolenic acid metabolism - Neisseria zalophi.
KEGG pathway nzl00592
Class: Metabolism > Lipid metabolism
